Styrene degradation - Subtercola sp. PAMC28395
KEGG pathway subt00643
Organism: Subtercola sp. PAMC28395 (Prokaryotes > Bacteria > Actinomycetota > Subtercola)
Genes are placed on KEGG's reference pathway by orthology. The organism may not use every step.
Class: Metabolism > Xenobiotics biodegradation and metabolism

[Reactions]
* Acrylamide => Acrylic acid. Acrylic acid + Ammonia <=> Acrylamide + H2O (R05551, EC 3.5.1.4). Catalysed by amidase: KPL76_05685, KPL76_07250, KPL76_12980.
* 3-Vinylcatechol => 2-Hydroxy-6-oxoocta-2,4,7-trienoate. 3-Vinylcatechol + Oxygen <=> 2-Hydroxy-6-oxoocta-2,4,7-trienoate (R05404, EC 1.13.11.2). Catalysed by catechol 2,3-dioxygenase: KPL76_05370.
* Phenylacetaldehyde => Phenylacetic acid. Phenylacetaldehyde + NAD+ + H2O <=> Phenylacetic acid + NADH + H+ (R02536, EC 1.2.1.39). Catalysed by phenylacetaldehyde dehydrogenase: KPL76_11645.
* 2-Phenylacetamide => Phenylacetic acid. 2-Phenylacetamide + H2O <=> Phenylacetic acid + Ammonia (R02540, EC 3.5.1.4). Catalysed by amidase: KPL76_05685, KPL76_07250, KPL76_12980.
